Organism: Aspergillus glaucus CBS 516.65. Proteins placed by automatic annotation (unreviewed entries).

Member: UDP-N-acetylglucosamine--dolichyl-phosphate N-acetylglucosaminephosphotransferase (EC 2.7.8.15). Genes: ASPGLDRAFT_75563 (A0A1L9VEJ3)
  a di-trans,poly-cis-dolichyl phosphate + UDP-N-acetyl-alpha-D-glucosamine = an N-acetyl-alpha-D-glucosaminyl-diphospho-di-trans,poly-cis-dolichol + UMP [RHEA:13289]
Member: dolichyldiphosphatase (EC 3.6.1.43). Genes: ASPGLDRAFT_49841 (A0A1L9VDG7)
  a di-trans,poly-cis-dolichyl diphosphate + H2O = a di-trans,poly-cis-dolichyl phosphate + phosphate + H(+) [RHEA:14385]
Member: dolichyl-phosphate beta-D-mannosyltransferase (EC 2.4.1.83). Genes: ASPGLDRAFT_65642 (A0A1L9VP25)
  a di-trans,poly-cis-dolichyl phosphate + GDP-alpha-D-mannose = a di-trans,poly-cis-dolichyl beta-D-mannosyl phosphate + GDP [RHEA:21184]
Member: dolichyl-diphosphooligosaccharide--protein glycotransferase (EC 2.4.99.18). Genes: ASPGLDRAFT_117354 (A0A1L9VY61)
  a di-trans,poly-cis-dolichyl diphosphooligosaccharide + L-asparaginyl-[protein] = N(4)-(oligosaccharide-(1->4)-N-acetyl-beta-D-glucosaminyl-(1->4)-N-acetyl-beta-D-glucosaminyl)-L-asparaginyl-[protein] + a di-trans,poly-cis-dolichyl diphosphate + H(+) [RHEA:22980]
Member: GDP-Man:Man1GlcNAc2-PP-dolichol alpha-1,3-mannosyltransferase (EC 2.4.1.132); GDP-Man:Man2GlcNAc2-PP-dolichol alpha-1,6-mannosyltransferase (EC 2.4.1.257). Genes: ASPGLDRAFT_51550 (A0A1L9V8T5)
  a beta-D-Man-(1->4)-beta-D-GlcNAc-(1->4)-alpha-D-GlcNAc-diphospho-di-trans,poly-cis-dolichol + GDP-alpha-D-mannose = an alpha-D-Man-(1->3)-beta-D-Man-(1->4)-beta-D-GlcNAc-(1->4)-alpha-D-GlcNAc-diphospho-di-trans,poly-cis-dolichol + GDP + H(+) [RHEA:29515]
  an alpha-D-Man-(1->3)-beta-D-Man-(1->4)-beta-D-GlcNAc-(1->4)-alpha-D-GlcNAc-diphospho-di-trans,poly-cis-dolichol + GDP-alpha-D-mannose = an alpha-D-Man-(1->3)-[alpha-D-Man-(1->6)]-beta-D-Man-(1->4)-beta-D-GlcNAc-(1->4)-alpha-D-GlcNAc-diphospho-di-trans,poly-cis-dolichol + GDP + H(+) [RHEA:29519]
Member: GDP-Man:Man3GlcNAc2-PP-dolichol alpha-1,2-mannosyltransferase (EC 2.4.1.131). Genes: ASPGLDRAFT_162094 (A0A1L9W0I0)
  an alpha-D-Man-(1->3)-[alpha-D-Man-(1->6)]-beta-D-Man-(1->4)-beta-D-GlcNAc-(1->4)-alpha-D-GlcNAc-diphospho-di-trans,poly-cis-dolichol + 2 GDP-alpha-D-mannose = an alpha-D-Man-(1->2)-alpha-D-Man-(1->2)-alpha-D-Man-(1->3)-[alpha-D-Man-(1->6)]-beta-D-Man-(1->4)-beta-D-GlcNAc-(1->4)-alpha-D-GlcNAc-diphospho-di-trans,poly-cis-dolichol + 2 GDP + 2 H(+) [RHEA:29523]
Member: dolichyl-P-Man:Man5GlcNAc2-PP-dolichol alpha-1,3-mannosyltransferase (EC 2.4.1.258). Genes: ASPGLDRAFT_28180 (A0A1L9VBN4)
  an alpha-D-Man-(1->2)-alpha-D-Man-(1->2)-alpha-D-Man-(1->3)-[alpha-D-Man-(1->6)]-beta-D-Man-(1->4)-beta-D-GlcNAc-(1->4)-alpha-D-GlcNAc-diphospho-di-trans,poly-cis-dolichol + a di-trans,poly-cis-dolichyl beta-D-mannosyl phosphate = an alpha-D-Man-(1->2)-alpha-D-Man-(1->2)-alpha-D-Man-(1->3)-[alpha-D-Man-(1->3)-alpha-D-Man-(1->6)]-beta-D-Man-(1->4)-beta-D-GlcNAc-(1->4)-alpha-D-GlcNAc-diphospho-di-trans,poly-cis-dolichol + a di-trans,poly-cis-dolichyl phosphate + H(+) [RHEA:29527]
Member: dolichyl-P-Man:Man7GlcNAc2-PP-dolichol alpha-1,6-mannosyltransferase (EC 2.4.1.260). Genes: ASPGLDRAFT_68054 (A0A1L9VDM7)
  an alpha-D-Man-(1->2)-alpha-D-Man-(1->2)-alpha-D-Man-(1->3)-[alpha-D-Man-(1->2)-alpha-D-Man-(1->3)-alpha-D-Man-(1->6)]-beta-D-Man-(1->4)-beta-D-GlcNAc-(1->4)-alpha-D-GlcNAc-diphospho-di-trans,poly-cis-dolichol + a di-trans,poly-cis-dolichyl beta-D-mannosyl phosphate = an alpha-D-Man-(1->2)-alpha-D-Man-(1->2)-alpha-D-Man-(1->3)-[alpha-D-Man-(1->2)-alpha-D-Man-(1->3)-[alpha-D-Man-(1->6)]-alpha-D-Man-(1->6)]-beta-D-Man-(1->4)-beta-D-GlcNAc-(1->4)-alpha-D-GlcNAc-diphospho-di-trans,poly-cis-dolichol + a di-trans,poly-cis-dolichyl phosphate + H(+) [RHEA:29535]
Member: dolichyl-P-Glc:Glc2Man9GlcNAc2-PP-dolichol alpha-1,2-glucosyltransferase (EC 2.4.1.256). Genes: ASPGLDRAFT_130512 (A0A1L9VES3)
  an alpha-D-Glc-(1->3)-alpha-D-Glc-(1->3)-alpha-D-Man-(1->2)-alpha-D-Man-(1->2)-alpha-D-Man-(1->3)-[alpha-D-Man-(1->2)-alpha-D-Man-(1->3)-[alpha-D-Man-(1->2)-alpha-D-Man-(1->6)]-alpha-D-Man-(1->6)]-beta-D-Man-(1->4)-beta-D-GlcNAc-(1->4)-alpha-D-GlcNAc-diphospho-di-trans,poly-cis-dolichol + a di-trans,poly-cis-dolichyl beta-D-glucosyl phosphate = a alpha-D-Glc-(1->2)-alpha-D-Glc-(1->3)-alpha-D-Glc-(1->3)-alpha-D-Man-(1->2)-alpha-D-Man-(1->2)-alpha-D-Man-(1->3)-[alpha-D-Man-(1->2)-alpha-D-Man-(1->3)-[alpha-D-Man-(1->2)-alpha-D-Man-(1->6)]-alpha-D-Man-(1->6)]-beta-D-Man-(1->4)-beta-D-GlcNAc-(1->4)-alpha-D-GlcNAc-diphospho-di-trans,poly-cis-dolichol + a di-trans,poly-cis-dolichyl phosphate + H(+) [RHEA:29543]
Member: dolichyl-P-Glc:Glc1Man9GlcNAc2-PP-dolichol alpha-1,3-glucosyltransferase (EC 2.4.1.265). Genes: ASPGLDRAFT_42019 (A0A1L9VX04)
  an alpha-D-Glc-(1->3)-alpha-D-Man-(1->2)-alpha-D-Man-(1->2)-alpha-D-Man-(1->3)-[alpha-D-Man-(1->2)-alpha-D-Man-(1->3)-[alpha-D-Man-(1->2)-alpha-D-Man-(1->6)]-alpha-D-Man-(1->6)]-beta-D-Man-(1->4)-beta-D-GlcNAc-(1->4)-alpha-D-GlcNAc-diphospho-di-trans,poly-cis-dolichol + a di-trans,poly-cis-dolichyl beta-D-glucosyl phosphate = an alpha-D-Glc-(1->3)-alpha-D-Glc-(1->3)-alpha-D-Man-(1->2)-alpha-D-Man-(1->2)-alpha-D-Man-(1->3)-[alpha-D-Man-(1->2)-alpha-D-Man-(1->3)-[alpha-D-Man-(1->2)-alpha-D-Man-(1->6)]-alpha-D-Man-(1->6)]-beta-D-Man-(1->4)-beta-D-GlcNAc-(1->4)-alpha-D-GlcNAc-diphospho-di-trans,poly-cis-dolichol + a di-trans,poly-cis-dolichyl phosphate + H(+) [RHEA:31307]
Member: ditrans,polycis-polyprenyl diphosphate synthase [(2E,6E)-farnesyl diphosphate specific] (EC 2.5.1.87). Genes: ASPGLDRAFT_32460 (A0A1L9VVR6)
  n isopentenyl diphosphate + (2E,6E)-farnesyl diphosphate = a di-trans,poly-cis-polyprenyl diphosphate + n diphosphate [RHEA:53008]
Member: dolichyl-phosphate-mannose--protein mannosyltransferase (EC 2.4.1.109). Genes: ASPGLDRAFT_302492 (A0A1L9VK20), ASPGLDRAFT_141711 (A0A1L9VY47), ASPGLDRAFT_31172 (A0A1L9VZY1)
  a di-trans,poly-cis-dolichyl beta-D-mannosyl phosphate + L-threonyl-[protein] = 3-O-(alpha-D-mannosyl)-L-threonyl-[protein] + a di-trans,poly-cis-dolichyl phosphate + H(+) [RHEA:53396]
  a di-trans,poly-cis-dolichyl beta-D-mannosyl phosphate + L-seryl-[protein] = 3-O-(alpha-D-mannosyl)-L-seryl-[protein] + a di-trans,poly-cis-dolichyl phosphate + H(+) [RHEA:17377]
Member: mannosyl-oligosaccharide 1,2-alpha-mannosidase (EC 3.2.1.113). Genes: ASPGLDRAFT_164057 (A0A1L9VUW7), ASPGLDRAFT_162030 (A0A1L9W048)
  N(4)-(alpha-D-Man-(1->2)-alpha-D-Man-(1->2)-alpha-D-Man-(1->3)-[alpha-D-Man-(1->3)-[alpha-D-Man-(1->2)-alpha-D-Man-(1->6)]-alpha-D-Man-(1->6)]-beta-D-Man-(1->4)-beta-D-GlcNAc-(1->4)-beta-D-GlcNAc)-L-asparaginyl-[protein] (N-glucan mannose isomer 8A1,2,3B1,3) + 3 H2O = N(4)-(alpha-D-Man-(1->3)-[alpha-D-Man-(1->3)-[alpha-D-Man-(1->6)]-alpha-D-Man-(1->6)]-beta-D-Man-(1->4)-beta-D-GlcNAc-(1->4)-beta-D-GlcNAc)-L-asparaginyl-[protein] (N-glucan mannose isomer 5A1,2) + 3 beta-D-mannose [RHEA:56028]
  N(4)-(alpha-D-Man-(1->2)-alpha-D-Man-(1->2)-alpha-D-Man-(1->3)-[alpha-D-Man-(1->2)-alpha-D-Man-(1->3)-[alpha-D-Man-(1->2)-alpha-D-Man-(1->6)]-alpha-D-Man-(1->6)]-beta-D-Man-(1->4)-beta-D-GlcNAc-(1->4)-beta-D-GlcNAc)-L-asparaginyl-[protein] (N-glucan mannose isomer 9A1,2,3B1,2,3) + 4 H2O = N(4)-(alpha-D-Man-(1->3)-[alpha-D-Man-(1->3)-[alpha-D-Man-(1->6)]-alpha-D-Man-(1->6)]-beta-D-Man-(1->4)-beta-D-GlcNAc-(1->4)-beta-D-GlcNAc)-L-asparaginyl-[protein] (N-glucan mannose isomer 5A1,2) + 4 beta-D-mannose [RHEA:56008]
Member: polyprenal reductase (EC 1.3.1.94). Genes: ASPGLDRAFT_121792 (A0A1L9VR55)
  a di-trans,poly-cis-dolichal + NADP(+) = a di-trans,poly-cis-polyprenal + NADPH + H(+) [RHEA:80727]
Other members. Genes: ASPGLDRAFT_136989 (A0A1L9V622), ASPGLDRAFT_129706 (A0A1L9VGB0), ASPGLDRAFT_128624 (A0A1L9VGL6), ASPGLDRAFT_1492479 (A0A1L9VJD7), ASPGLDRAFT_66602 (A0A1L9VKE4), ASPGLDRAFT_125830 (A0A1L9VLS8), ASPGLDRAFT_121040 (A0A1L9VR88), ASPGLDRAFT_44543 (A0A1L9VS05), ASPGLDRAFT_71826 (A0A1L9VUG8), ASPGLDRAFT_143080 (A0A1L9VW37), ASPGLDRAFT_21235 (A0A1L9VYT1), ASPGLDRAFT_41181 (A0A1L9VZ75)

Pathway: protein glycosylation (protein modification) in Aspergillus glaucus CBS 516.65.
